One subsystem of EMBL GEMs Cellulophaga algicola DSM 14237, a genome-scale metabolic model of Cellulophaga algicola DSM 14237: 22 reactions and 29 genes.
The model file names no subsystems; reactions are grouped by the subsystem or pathway that their identifiers have in BiGG, VMH, KEGG or MetaCyc, so a group may be only a fragment of its pathway.

1. Enolase, EC 4.2.1.11
   D-Glycerate 2-phosphate ⇌ H2O + Phosphoenolpyruvate  (cytosol)
   Genes: WP_013549429.1 or WP_013551714.1

2. Pyruvate kinase, EC 2.7.1.40
   ADP + H+ + Phosphoenolpyruvate → ATP + Pyruvate  (cytosol)
   Genes: WP_013550075.1 or WP_013550078.1

3. Phosphoenolpyruvate synthase, EC 2.7.9.2
   ATP + H2O + Pyruvate → AMP + 2 H+ + Phosphoenolpyruvate + Phosphate  (cytosol)
   Genes: WP_013551703.1

4. Glycine-cleavage complex, EC 1.8.1.4
   NAD+ + Dihydrolipolprotein → H+ + NADH + Lipoylprotein  (cytosol)
   Genes: WP_013552338.1

5. PEPCK re, EC 4.1.1.32
   GTP + Oxaloacetate → CO2 + GDP + Phosphoenolpyruvate  (cytosol)
   Genes: WP_013549841.1

6. Phosphoglycerate mutase, EC 5.4.2.12
   D-Glycerate 2-phosphate ⇌ 3-Phospho-D-glycerate  (cytosol)
   Genes: WP_013551037.1 or WP_013551637.1 or WP_013551701.1 or WP_013551827.1

7. Phosphoglycerate kinase, EC 2.7.2.3
   3-Phospho-D-glycerate + ATP ⇌ 3-Phospho-D-glyceroyl phosphate + ADP  (cytosol)
   Genes: WP_013550298.1

8. Glyceraldehyde-3-phosphate dehydrogenase, EC 1.2.1.59
   Glyceraldehyde 3-phosphate + NAD+ + Phosphate ⇌ 3-Phospho-D-glyceroyl phosphate + H+ + NADH  (cytosol)
   Genes: WP_013548870.1 or WP_013551070.1 or WP_013551843.1

9. Glyceraldehyde-3-phosphate dehydrogenase (NAD(P)+) (phosphorylating), EC 1.2.1.59
   3-Phospho-D-glyceroyl phosphate + H+ + NADPH → Glyceraldehyde 3-phosphate + NADP+ + Phosphate  (cytosol)
   Genes: WP_013551070.1

10. Fructose-bisphosphate aldolase, EC 4.1.2.13
   D-Fructose 1,6-bisphosphate ⇌ Dihydroxyacetone phosphate + Glyceraldehyde 3-phosphate  (cytosol)
   Genes: WP_013551012.1 or WP_013551699.1

11. Triose-phosphate isomerase, EC 5.3.1.1
   Dihydroxyacetone phosphate ⇌ Glyceraldehyde 3-phosphate  (cytosol)
   Genes: WP_013549313.1 or WP_013550298.1

12. Fructose-bisphosphatase, EC 3.1.3.11
   D-Fructose 1,6-bisphosphate + H2O → D-Fructose 6-phosphate + Phosphate  (cytosol)
   Genes: WP_013550662.1

13. Phosphofructokinase, EC 2.7.1.11
   ATP + D-Fructose 6-phosphate → ADP + D-Fructose 1,6-bisphosphate + H+  (cytosol)
   Genes: WP_013551700.1 or WP_013551842.1

14. Phosphofructokinase (ppi-dependent, EC 2.7.1.90
   D-Fructose 6-phosphate + Diphosphate → D-Fructose 1,6-bisphosphate + H+ + Phosphate  (cytosol)
   Genes: WP_013552899.1

15. Glucose-6-phosphate isomerase, EC 5.3.1.9
   D-Glucose 6-phosphate ⇌ D-Fructose 6-phosphate  (cytosol)
   Genes: WP_013549988.1

16. Glucose-6-phosphate phosphatase, EC 3.1.3.9
   D-Glucose 6-phosphate + H2O → D-Glucose + Phosphate  (cytosol)
   Genes: WP_013551338.1

17. Hexokinase (D-glucose:ATP), EC 2.7.1.2
   ATP + D-Glucose → ADP + D-Glucose 6-phosphate + H+  (cytosol)
   Genes: WP_013551698.1

18. 1,4-alpha-glucan branching enzyme (glycogen -> bglycogen), EC 2.4.1.18
   Glycogen → Branching glycogen  (cytosol)
   Genes: WP_013551619.1 or WP_013552280.1

19. Glycogen debranching enzyme (bglycogen -> glycogen), EC 2.4.1.18
   Branching glycogen → Glycogen  (cytosol)

20. Glycogen phosphorylase
   Glycogen + Phosphate → D-Glucose 1-phosphate  (cytosol)
   Genes: WP_013551619.1

21. Glucose-1-phosphate adenylyltransferase, EC 2.7.7.27
   ATP + D-Glucose 1-phosphate + H+ → ADPglucose + Diphosphate  (cytosol)

22. Glycogen synthase (ADPGlc), EC 2.4.1.21
   ADPglucose → ADP + Glycogen + H+  (cytosol)
   Genes: WP_013549428.1 or WP_013551853.1

Subsystem: Glycolysis / Gluconeogenesis